Organism: Zea mays
Source: MapMan bin assignment (MapMan store resource 537)

Genes assigned to this bin (1):
- LOC100274006 (uncharacterized LOC100274006)

MapMan bin: RNA processing > RNA modification > mRNA methylation > adenosine N6-methylation > adenosine N6-methyltransferase complex > regulatory component VIR
Identifier: 16.2.5.1.1.4
Parent bin: RNA processing > RNA modification > mRNA methylation > adenosine N6-methylation > adenosine N6-methyltransferase complex
